A KEGG organism pathway
Organism: Allomuricauda ruestringensis (Prokaryotes > Bacteria > Bacteroidota > Flagellimonas)
Derived from the reference map by orthology, which does not show that the pathway is active here.

## Reaction sequence 1 (genes listed for only part of it)
1) L-Aspartate => Iminoaspartate. L-Aspartate + Oxygen <=> Iminoaspartate + Hydrogen peroxide (R00481, EC 1.4.3.16). Catalysed by L-aspartate oxidase: Murru_2907.
2) Iminoaspartate => Quinolinate. Reaction R04292. No gene is listed for this step.
3) Quinolinate => Nicotinate D-ribonucleotide. Nicotinate D-ribonucleotide + Diphosphate + CO2 <=> Quinolinate + 5-Phospho-alpha-D-ribose 1-diphosphate (R03348, EC 2.4.2.19). Catalysed by nicotinate-nucleotide pyrophosphorylase (carboxylating): Murru_0032.
4) Nicotinate D-ribonucleotide <=> Deamino-NAD+. ATP + Nicotinate D-ribonucleotide <=> Diphosphate + Deamino-NAD+ (R03005, EC 2.7.7.18). Catalysed by nicotinate-nucleotide adenylyltransferase: Murru_1531.
5) Deamino-NAD+ => NAD+. ATP + Deamino-NAD+ + Ammonia <=> AMP + Diphosphate + NAD+ (R00189, EC 6.3.1.5). Catalysed by NAD+ synthase: Murru_2000.

## Further reactions
* Nicotinate D-ribonucleotide => Nicotinate D-ribonucleoside. Nicotinate D-ribonucleotide + H2O <=> Nicotinate D-ribonucleoside + Orthophosphate (R03346, EC 3.1.3.5). Catalysed by 5'-nucleotidase: Murru_3467; 5'/3'-nucleotidase: Murru_0874.
* Nicotinate D-ribonucleoside <=> Nicotinate. Nicotinate D-ribonucleoside + Orthophosphate <=> Nicotinate + alpha-D-Ribose 1-phosphate + H+ (R02295, EC 2.4.2.1). Catalysed by purine-nucleoside phosphorylase: Murru_0915; purine-nucleoside phosphorylase: Murru_2231.
* Nicotinamide D-ribonucleotide <=> NAD+. ATP + Nicotinamide D-ribonucleotide <=> Diphosphate + NAD+ (R00137, EC 2.7.7.18). Catalysed by nicotinate-nucleotide adenylyltransferase: Murru_1531.
* NAD+ => NADP+. ATP + NAD+ <=> ADP + NADP+ (R00104, EC 2.7.1.23). Catalysed by NAD+ kinase: Murru_1923.
* NAD+ => Nicotinamide. NAD+ + Histone N6-acetyl-L-lysine + H2O <=> Nicotinamide + Histone-L-lysine + O-Acetyl-ADP-ribose + H+ (R10633, EC 2.3.1.286). Catalysed by NAD-dependent protein deacetylase/lipoamidase: Murru_0045.
* NAD+ => Nicotinamide. NAD+ + Protein N6-acetyl-L-lysine + H2O <=> Nicotinamide + Protein lysine + O-Acetyl-ADP-ribose + H+ (R10634, EC 2.3.1.286). Catalysed by NAD-dependent protein deacetylase/lipoamidase: Murru_0045.
* Nicotinamide D-ribonucleotide => Nicotinamide-beta-riboside. Nicotinamide D-ribonucleotide + H2O <=> Nicotinamide-beta-riboside + Orthophosphate (R02323, EC 3.1.3.5). Catalysed by 5'-nucleotidase: Murru_3467; 5'/3'-nucleotidase: Murru_0874.
* Nicotinamide-beta-riboside <=> Nicotinamide. Nicotinamide-beta-riboside + Orthophosphate <=> Nicotinamide + alpha-D-Ribose 1-phosphate (R02294, EC 2.4.2.1). Catalysed by purine-nucleoside phosphorylase: Murru_0915; purine-nucleoside phosphorylase: Murru_2231.

## Other genes on the map
* Murru_2906: Quinolinate synthase

This pathway is Nicotinate and nicotinamide metabolism - Allomuricauda ruestringensis.
KEGG pathway mrs00760
Class: Metabolism > Metabolism of cofactors and vitamins
